Tetrahydrofolate interconversion in Pontibacter mucosus

Class: One-carbon metabolism. Proteins placed by automatic annotation (unreviewed entries).

Member: glycine hydroxymethyltransferase (EC 2.1.2.1). Genes: glyA (C8N40_101292, A0A2T5YT20)
  (6R)-5,10-methylene-5,6,7,8-tetrahydrofolate + glycine + H2O = (6S)-5,6,7,8-tetrahydrofolate + L-serine [RHEA:15481]
Member: methylenetetrahydrofolate reductase (NADH) (EC 1.5.1.54); methylenetetrahydrofolate reductase [NAD(P)H] (EC 1.5.1.20). Genes: C8N40_101342 (A0A2T5YT65)
  (6S)-5-methyl-5,6,7,8-tetrahydrofolate + NAD(+) = (6R)-5,10-methylene-5,6,7,8-tetrahydrofolate + NADH + H(+) [RHEA:19821]
Member: methylenetetrahydrofolate dehydrogenase (NADP(+)) (EC 1.5.1.5); methenyltetrahydrofolate cyclohydrolase (EC 3.5.4.9). Genes: folD (C8N40_103445, A0A2T5YM23)
  (6R)-5,10-methylene-5,6,7,8-tetrahydrofolate + NADP(+) = (6R)-5,10-methenyltetrahydrofolate + NADPH [RHEA:22812]
  (6R)-5,10-methenyltetrahydrofolate + H2O = (6R)-10-formyltetrahydrofolate + H(+) [RHEA:23700]
